Glycerophospholipid metabolism - Apis laboriosa (Himalayan honeybee)
KEGG pathway alab00564
Organism: Apis laboriosa (Himalayan honeybee) (Eukaryotes > Animals > Insects > Hymenoptera)
Genes are placed on KEGG's reference pathway by orthology. The organism may not use every step.
Class: Metabolism > Lipid metabolism

Phosphatidylcholine (PC) biosynthesis, choline => PC (module M00090, complete in this genome):
1) Choline => Choline phosphate. ATP + Choline <=> ADP + Choline phosphate (R01021, EC 2.7.1.32). Catalysed by choline/ethanolamine kinase: 122717702.
2) Choline phosphate => CDP-choline. CTP + Choline phosphate <=> Diphosphate + CDP-choline (R01890, EC 2.7.7.15). Catalysed by choline-phosphate cytidylyltransferase: 122714847.
3) CDP-choline => Phosphatidylcholine. CDP-choline + 1,2-Diacyl-sn-glycerol <=> CMP + Phosphatidylcholine (R01321, EC 2.7.8.2). Catalysed by choline/ethanolamine phosphotransferase: bbc (122713850).

Phosphatidylethanolamine (PE) biosynthesis, ethanolamine => PE (module M00092, complete in this genome):
1) Ethanolamine => Ethanolamine phosphate. ATP + Ethanolamine <=> ADP + Ethanolamine phosphate (R01468, EC 2.7.1.82). Catalysed by ethanolamine kinase: eas (122715462); choline/ethanolamine kinase: 122717702.
2) Ethanolamine phosphate => CDP-ethanolamine. CTP + Ethanolamine phosphate <=> Diphosphate + CDP-ethanolamine (R02038, EC 2.7.7.14). Catalysed by ethanolamine-phosphate cytidylyltransferase: Pect (122713548).
3) CDP-ethanolamine => Phosphatidylethanolamine. CDP-ethanolamine + 1,2-Diacyl-sn-glycerol <=> CMP + Phosphatidylethanolamine (R02057, EC 2.7.8.1). Catalysed by ethanolaminephosphotransferase: 122711447; choline/ethanolamine phosphotransferase: bbc.

Phosphatidylethanolamine (PE) biosynthesis, PA => PS => PE (module M00093, partly present):
1) Phosphatidate => CDP-diacylglycerol. CTP + Phosphatidate <=> Diphosphate + CDP-diacylglycerol (R01799, EC 2.7.7.41). Catalysed by phosphatidate cytidylyltransferase: Cds (122717747).
2) CDP-diacylglycerol => Phosphatidylserine. Reaction R01800. No gene is listed for this step.
3) Phosphatidylserine => Phosphatidylethanolamine. Phosphatidylserine <=> Phosphatidylethanolamine + CO2 (R02055, EC 4.1.1.65). Catalysed by phosphatidylserine decarboxylase: Pisd (122720981).

Further reactions:
  Acetylcholine => Choline. Acetylcholine + H2O <=> Choline + Acetate (R01026, EC 3.1.1.7). Catalysed by acetylcholinesterase: 122717278, 122717894.
  Phosphatidylcholine => Phosphatidate. Phosphatidylcholine + H2O <=> Phosphatidate + Choline (R01310, EC 3.1.4.4). Catalysed by phospholipase D1/2: Pld (122720390); phospholipase D3/4: 122720664.
  Phosphatidate => 1,2-Diacyl-sn-glycerol. Phosphatidate + H2O <=> 1,2-Diacyl-sn-glycerol + Orthophosphate (R02239, EC 3.1.3.4). Catalysed by phospholipid phosphatase: wun (122713639), 122714207; phosphatidate phosphatase LPIN: Lpin (122711866); diacylglycerol diphosphate phosphatase / phosphatidate phosphatase: 122712898.
  1,2-Diacyl-sn-glycerol => Phosphatidate. ATP + 1,2-Diacyl-sn-glycerol <=> ADP + Phosphatidate (R02240, EC 2.7.1.107). Catalysed by diacylglycerol kinase (ATP): Dgkepsilon (122712475), 122714217, rdgA (122715432), 122720092, Dgk (122721110).
  Phosphatidylcholine => 1-Acyl-sn-glycero-3-phosphocholine. Phosphatidylcholine + H2O <=> 1-Acyl-sn-glycero-3-phosphocholine + Fatty acid (R01315, EC 3.1.1.4). Catalysed by secretory phospholipase A2: GXIVsPLA2 (122711211), Pla2 (122714343), 122714803, 122716624, 122717464, 122718520; calcium-independent phospholipase A2: iPLA2-VIA (122711293).
  1-Acyl-sn-glycero-3-phosphocholine => Phosphatidylcholine. Acyl-CoA + 1-Acyl-sn-glycero-3-phosphocholine <=> CoA + Phosphatidylcholine (R01318, EC 2.3.1.23). Catalysed by lysophosphatidylcholine acyltransferase / lyso-PAF acetyltransferase: LPCAT (122716675); lysophospholipid acyltransferase 5: nes (122717338).
  1-Acyl-sn-glycero-3-phosphocholine => sn-Glycero-3-phosphocholine. 1-Acyl-sn-glycero-3-phosphocholine + H2O <=> sn-Glycero-3-phosphocholine + Fatty acid (R02746, EC 3.1.1.5). Catalysed by lysophospholipase III: 122720714; lysophospholipid hydrolase: sws (122716396).
  sn-Glycero-3-phosphocholine => sn-Glycerol 3-phosphate + Choline. sn-Glycero-3-phosphocholine + H2O <=> Choline + sn-Glycerol 3-phosphate (R01030, EC 3.1.4.2). Catalysed by glycerophosphocholine phosphodiesterase GPCPD1: 122712378.
  sn-Glycerol 3-phosphate <=> Glycerone phosphate. sn-Glycerol 3-phosphate + NAD+ <=> Glycerone phosphate + NADH + H+ (R00842, EC 1.1.1.8). Catalysed by glycerol-3-phosphate dehydrogenase (NAD+): 122714527, Gpdh1 (122714545).
  Glycerone phosphate => Acylglycerone phosphate. Acyl-CoA + Glycerone phosphate <=> CoA + Acylglycerone phosphate (R01013, EC 2.3.1.42). Catalysed by glyceronephosphate O-acyltransferase: Dhap-at (122711642).
  1-Acyl-sn-glycerol 3-phosphate => Phosphatidate. Phosphatidate + CoA <=> 1-Acyl-sn-glycerol 3-phosphate + Acyl-CoA (R02241, EC 2.3.1.51). Catalysed by lysophosphatidate acyltransferase: Agpat1 (122716373), 122719611, 122719613, 122719614; lysocardiolipin and lysophospholipid acyltransferase: 122711648; lysophospholipid acyltransferase 1/2: oys (122715479); lysophosphatidic acid acyltransferase / lysophosphatidylinositol acyltransferase: 122720237.
  sn-Glycerol 3-phosphate <=> Glycerone phosphate. sn-Glycerol 3-phosphate + FAD <=> Glycerone phosphate + FADH2 (R00848, EC 1.1.5.3). Catalysed by glycerol-3-phosphate dehydrogenase: Gpo1 (122716947).
  sn-Glycerol 3-phosphate => 1-Acyl-sn-glycerol 3-phosphate. sn-Glycerol 3-phosphate + Acyl-CoA <=> 1-Acyl-sn-glycerol 3-phosphate + CoA (R00851, EC 2.3.1.15). Catalysed by glycerol-3-phosphate O-acyltransferase 1/2: mino (122712916); glycerol-3-phosphate O-acyltransferase 3/4: Gpat4 (122713691).
  Phosphatidylcholine => Phosphatidylserine. Phosphatidylcholine + L-Serine <=> Phosphatidylserine + Choline (R07377). Catalysed by phosphatidylserine synthase 1: l(3)77CDf (122718132).
  2-Acyl-sn-glycero-3-phosphocholine => sn-Glycero-3-phosphocholine. 2-Acyl-sn-glycero-3-phosphocholine + H2O <=> sn-Glycero-3-phosphocholine + Fatty acid (R02747, EC 3.1.1.5). Catalysed by lysophospholipase II: Apt1 (122712022); lysophospholipid hydrolase: sws.
  Phosphatidylethanolamine => Phosphatidate. Phosphatidylethanolamine + H2O <=> Ethanolamine + Phosphatidate (R02051, EC 3.1.4.4). Catalysed by phospholipase D1/2: Pld; phospholipase D3/4: 122720664.
  Phosphatidylethanolamine => Ethanolamine phosphate + 1,2-Diacyl-sn-glycerol. Phosphatidylethanolamine + H2O <=> 1,2-Diacyl-sn-glycerol + Ethanolamine phosphate (R02052, EC 3.1.4.62). Catalysed by sphingomyelin synthase / ceramide phosphoethanolamine synthase / phosphatidylethanolamine phospholipase C: 122717449; ceramide phosphoethanolamine synthase / phosphatidylethanolamine phospholipase C: SMSr (122717406).
  Ethanolamine phosphate => Acetaldehyde. Ethanolamine phosphate + H2O <=> Acetaldehyde + Ammonia + Orthophosphate (R00748, EC 4.2.3.2). Catalysed by ethanolamine-phosphate phospho-lyase: 122712522.
  Phosphatidylethanolamine => 1-Acyl-sn-glycero-3-phosphoethanolamine. Phosphatidylethanolamine + H2O <=> 1-Acyl-sn-glycero-3-phosphoethanolamine + Fatty acid (R02053, EC 3.1.1.4). Catalysed by secretory phospholipase A2: GXIVsPLA2, Pla2, 122714803, 122716624, 122717464, 122718520; calcium-independent phospholipase A2: iPLA2-VIA.
  1-Acyl-sn-glycero-3-phosphoethanolamine => sn-Glycero-3-phosphoethanolamine. 1-Acyl-sn-glycero-3-phosphoethanolamine + H2O <=> Fatty acid + sn-Glycero-3-phosphoethanolamine (R03416, EC 3.1.1.5). Catalysed by lysophospholipid hydrolase: sws.
  sn-Glycero-3-phosphoethanolamine => Ethanolamine + sn-Glycerol 3-phosphate. sn-Glycero-3-phosphoethanolamine + H2O <=> Ethanolamine + sn-Glycerol 3-phosphate (R01470, EC 3.1.4.2). Catalysed by glycerophosphocholine phosphodiesterase GPCPD1: 122712378.
  1-Acyl-sn-glycero-3-phosphoethanolamine => Phosphatidylethanolamine. Phosphatidylethanolamine + CoA <=> 1-Acyl-sn-glycero-3-phosphoethanolamine + Acyl-CoA (R04480, EC 2.3.1.23). Catalysed by lysophospholipid acyltransferase 5: nes; lysophospholipid acyltransferase 1/2: oys.
  2-Acyl-sn-glycero-3-phosphoethanolamine => sn-Glycero-3-phosphoethanolamine. 2-Acyl-sn-glycero-3-phosphoethanolamine + H2O <=> Fatty acid + sn-Glycero-3-phosphoethanolamine (R03417, EC 3.1.1.5). Catalysed by lysophospholipase II: Apt1; lysophospholipid hydrolase: sws.
  CDP-diacylglycerol => Phosphatidylglycerophosphate. CDP-diacylglycerol + sn-Glycerol 3-phosphate <=> CMP + Phosphatidylglycerophosphate (R01801, EC 2.7.8.5). Catalysed by CDP-diacylglycerol---glycerol-3-phosphate 3-phosphatidyltransferase: PGS1 (122715597).
  CDP-diacylglycerol + Phosphatidylglycerol => Cardiolipin. Phosphatidylglycerol + CDP-diacylglycerol <=> Cardiolipin + CMP (R02030, EC 2.7.8.41). Catalysed by cardiolipin synthase (CMP-forming): CLS (122714876).
  Monolysocardiolipin => Cardiolipin. Acyl-CoA + Monolysocardiolipin <=> CoA + Cardiolipin (R09037, EC 2.3.1.-). Catalysed by monolysocardiolipin acyltransferase: Taz (122716927); lysocardiolipin and lysophospholipid acyltransferase: 122711648.
  CDP-diacylglycerol => 1-Phosphatidyl-D-myo-inositol. CDP-diacylglycerol + myo-Inositol <=> CMP + 1-Phosphatidyl-D-myo-inositol (R01802, EC 2.7.8.11). Catalysed by CDP-diacylglycerol--inositol 3-phosphatidyltransferase: Pis (122715049).
  1-Acylglycerophosphoinositol => 1-Phosphatidyl-D-myo-inositol. Acyl-CoA + 1-Acylglycerophosphoinositol <=> CoA + 1-Phosphatidyl-D-myo-inositol (R09034, EC 2.3.1.-). Catalysed by lysocardiolipin and lysophospholipid acyltransferase: 122711648; lysophospholipid acyltransferase 7: frj (122711166); lysophosphatidic acid acyltransferase / lysophosphatidylinositol acyltransferase: 122720237.
  1-Acyl-sn-glycero-3-phosphoserine => Phosphatidylserine. Acyl-CoA + 1-Acyl-sn-glycero-3-phosphoserine <=> CoA + Phosphatidylserine (R09035, EC 2.3.1.-). Catalysed by lysophospholipid acyltransferase 5: nes; lysophospholipid acyltransferase 1/2: oys.
  1-Acyl-sn-glycero-3-phosphoglycerol => Phosphatidylglycerol. Acyl-CoA + 1-Acyl-sn-glycero-3-phosphoglycerol <=> CoA + Phosphatidylglycerol (R09036, EC 2.3.1.-). Catalysed by lysophosphatidylcholine acyltransferase / lyso-PAF acetyltransferase: LPCAT; lysocardiolipin and lysophospholipid acyltransferase: 122711648; lysophosphatidylglycerol acyltransferase 1: 122711955.

Compounds on the reference map, across all species:
Acyl-CoA; L-Serine; Acetaldehyde; sn-Glycerol 3-phosphate; Glycerone phosphate; Choline; Phosphatidylcholine; Ethanolamine; CDP-diacylglycerol; CDP-choline; Phosphatidylglycerol; Ethanolamine phosphate; Phosphatidylethanolamine; Phosphatidate; CDP-glycerol; CDP-ethanolamine; Choline phosphate; sn-Glycerol 1-phosphate; 1,2-Diacyl-sn-glycerol; sn-Glycero-3-phosphocholine; 1-Acyl-sn-glycerol 3-phosphate; 1-Phosphatidyl-D-myo-inositol; N-Methylethanolamine phosphate; sn-Glycero-3-phosphoethanolamine; Phosphatidyl-N-methylethanolamine; Acetylcholine; Phosphatidylserine; Acylglycerone phosphate; 1-Acylglycerophosphoinositol; L-Serine-phosphoethanolamine; Phosphatidylglycerophosphate; 2-Acyl-sn-glycerol 3-phosphate; 1-Acyl-sn-glycero-3-phosphocholine; 2-Acyl-sn-glycero-3-phosphocholine; Phosphatidyl-N-dimethylethanolamine; 1-Acyl-sn-glycero-3-phosphoethanolamine; 3-(O-Geranylgeranyl)-sn-glycerol 1-phosphate; 2,3-Bis-(O-geranylgeranyl)-sn-glycerol 1-phosphate; 2-Acyl-sn-glycero-3-phosphoethanolamine; 2-Acyl-sn-glycero-3-phosphoserine; Aminoacyl-phosphatidylglycerol; Cardiolipin; Triethanolamine; Diethanolamine; Phosphodimethylethanolamine; CDP-2,3-bis-(O-geranylgeranyl)-sn-glycerol; 1-Acyl-sn-glycero-3-phosphoserine; 1-Acyl-sn-glycero-3-phosphoglycerol; Monolysocardiolipin; Diacylglycerylhomoserine; Diacylglyceryl-N,N,N-trimethylhomoserine; 2,3-Bis-(O-geranylgeranyl)-sn-glycero-1-phospho-L-serine; 2,3-Bis-(O-phytanyl)-sn-glycerol 1-phosphate; Heptaprenylglyceryl phosphate; Heptaprenylglycerol; Diacetylheptaprenylglycerol

Modules complete in this genome:
  Phosphatidylcholine (PC) biosynthesis, choline => PC (M00090)
  Phosphatidylethanolamine (PE) biosynthesis, ethanolamine => PE (M00092)

Related pathways:
  Glycolysis / Gluconeogenesis; Glycine, serine and threonine metabolism; Glycerolipid metabolism; Inositol phosphate metabolism; Glycosylphosphatidylinositol (GPI)-anchor biosynthesis; Ether lipid metabolism; Pyruvate metabolism
